N(7)-methylguanine-tRNA biosynthesis in Lentilactobacillus hilgardii DSM 20176 = ATCC 8290

Class: tRNA modification. Proteins placed by automatic annotation (unreviewed entries).

Member: tRNA (guanine(46)-N(7))-methyltransferase (EC 2.1.1.33). Genes: trmB (HMPREF0519_2405, C0XME4)
  guanosine(46) in tRNA + S-adenosyl-L-methionine = N(7)-methylguanosine(46) in tRNA + S-adenosyl-L-homocysteine [RHEA:42708]
